A KEGG organism pathway
Organism: Moschus berezovskii (Chinese forest musk deer) (Eukaryotes > Animals > Mammals > Artiodactyla)
Genes are placed on KEGG's reference pathway by orthology. The organism may not use every step.

## Reaction sequence 1
Step 1: Acetyl-CoA <=> Acetoacetyl-CoA. 2 Acetyl-CoA <=> CoA + Acetoacetyl-CoA (R00238, EC 2.3.1.9). Catalysed by acetyl-CoA C-acetyltransferase: ACAT1 (129554295), ACAT2 (129561197).
Step 2: Acetoacetyl-CoA + Acetyl-CoA => (S)-3-Hydroxy-3-methylglutaryl-CoA. (S)-3-Hydroxy-3-methylglutaryl-CoA + CoA <=> Acetyl-CoA + H2O + Acetoacetyl-CoA (R01978, EC 2.3.3.10). Catalysed by hydroxymethylglutaryl-CoA synthase: HMGCS2 (129541024), HMGCS1 (129553284).
Step 3: (S)-3-Hydroxy-3-methylglutaryl-CoA => (R)-Mevalonate. (R)-Mevalonate + CoA + 2 NADP+ <=> (S)-3-Hydroxy-3-methylglutaryl-CoA + 2 NADPH + 2 H+ (R02082, EC 1.1.1.34). Catalysed by hydroxymethylglutaryl-CoA reductase (NADPH): HMGCR (129562799).
Step 4: (R)-Mevalonate => (R)-5-Phosphomevalonate. ATP + (R)-Mevalonate <=> ADP + (R)-5-Phosphomevalonate (R02245, EC 2.7.1.36). Catalysed by mevalonate kinase: MVK (129542586).
Step 5: (R)-5-Phosphomevalonate => (R)-5-Diphosphomevalonate. ATP + (R)-5-Phosphomevalonate <=> ADP + (R)-5-Diphosphomevalonate (R03245, EC 2.7.4.2). Catalysed by phosphomevalonate kinase: PMVK (129540944).
Step 6: (R)-5-Diphosphomevalonate => Isopentenyl diphosphate. ATP + (R)-5-Diphosphomevalonate <=> ADP + Orthophosphate + Isopentenyl diphosphate + CO2 (R01121, EC 4.1.1.33). Catalysed by diphosphomevalonate decarboxylase: MVD (129547177).
Step 7: Isopentenyl diphosphate <=> Dimethylallyl diphosphate (R01123, EC 5.3.3.2). Catalysed by isopentenyl-diphosphate Delta-isomerase: 129541256, 129559852.

## Reaction sequence 2
Step 1: Dimethylallyl diphosphate + Isopentenyl diphosphate => Geranyl diphosphate. Dimethylallyl diphosphate + Isopentenyl diphosphate <=> Diphosphate + Geranyl diphosphate (R01658, EC 2.5.1.1). Catalysed by farnesyl diphosphate synthase: FDPS (129541291); geranylgeranyl diphosphate synthase, type III: 129551062, GGPS1 (129555859).
Step 2: Geranyl diphosphate + Isopentenyl diphosphate => trans,trans-Farnesyl diphosphate. Geranyl diphosphate + Isopentenyl diphosphate <=> Diphosphate + trans,trans-Farnesyl diphosphate (R02003, EC 2.5.1.10). Catalysed by farnesyl diphosphate synthase: FDPS; geranylgeranyl diphosphate synthase, type III: 129551062, GGPS1.
Step 3: trans,trans-Farnesyl diphosphate + Isopentenyl diphosphate => Geranylgeranyl diphosphate. trans,trans-Farnesyl diphosphate + Isopentenyl diphosphate <=> Diphosphate + Geranylgeranyl diphosphate (R02061, EC 2.5.1.29). Catalysed by geranylgeranyl diphosphate synthase, type III: 129551062, GGPS1.

## Further reactions
trans,trans-Farnesyl diphosphate => ditrans,polycis-Polyprenyl diphosphate. trans,trans-Farnesyl diphosphate + n Isopentenyl diphosphate <=> ditrans,polycis-Polyprenyl diphosphate + n Diphosphate (R05556, EC 2.5.1.87). Catalysed by ditrans,polycis-polyprenyl diphosphate synthase: DHDDS (129537734); dehydrodolichyl diphosphate syntase complex subunit NUS1: NUS1 (129560961).
trans,trans-Farnesyl diphosphate => all-trans-Decaprenyl diphosphate. trans,trans-Farnesyl diphosphate + 7 Isopentenyl diphosphate <=> all-trans-Decaprenyl diphosphate + 7 Diphosphate (R09249, EC 2.5.1.91). Catalysed by decaprenyl-diphosphate synthase subunit 1: PDSS1 (129557267); decaprenyl-diphosphate synthase subunit 2: PDSS2 (129561145).
trans,trans-Farnesyl diphosphate => S-Farnesyl protein. trans,trans-Farnesyl diphosphate + Protein-cysteine <=> S-Farnesyl protein + Diphosphate (R09844, EC 2.5.1.58). Catalysed by protein farnesyltransferase subunit beta: FNTB (129562902); protein farnesyltransferase/geranylgeranyltransferase type-1 subunit alpha: 129548556, FNTA (129549441).
S-Farnesyl protein => Protein C-terminal S-farnesyl-L-cysteine. S-Farnesyl protein + H2O <=> Protein C-terminal S-farnesyl-L-cysteine + Peptide (R09845, EC 3.4.24.84). Catalysed by STE24 endopeptidase: ZMPSTE24 (129541278); intramembrane prenyl-peptidase: RCE1 (129548713).
Farnesylcysteine => 2-trans,6-trans-Farnesal. Farnesylcysteine + Oxygen + H2O <=> 2-trans,6-trans-Farnesal + L-Cysteine + Hydrogen peroxide (R09562, EC 1.8.3.5, 1.8.3.6). Catalysed by prenylcysteine oxidase / farnesylcysteine lyase: PCYOX1 (129539215), PCYOX1L (129559411).

This pathway is Terpenoid backbone biosynthesis - Moschus berezovskii (Chinese forest musk deer).
KEGG pathway mbez00900
Class: Metabolism > Metabolism of terpenoids and polyketides

Terpenoids, also known as isoprenoids, are a large class of natural products consisting of isoprene (C5) units. There are two biosynthetic pathways, the mevalonate pathway and the non-mevalonate pathway or the MEP/DOXP pathway, for the terpenoid building blocks: isopentenyl diphosphate (IPP) and dimethylallyl diphosphate (DMAPP). The action of prenyltransferases then generates higher-order building blocks: geranyl diphosphate (GPP), farsenyl diphosphate (FPP), and geranylgeranyl diphosphate (GGPP), which are the precursors of monoterpenoids (C10), sesquiterpenoids (C15), and diterpenoids (C20), respectively. Condensation of these building blocks gives rise to the precursors of sterols (C30) and carotenoids (C40). The MEP/DOXP pathway is absent in higher animals and fungi, but in green plants the MEP/DOXP and mevalonate pathways co-exist in separate cellular compartments. The MEP/DOXP pathway, operating in the plastids, is responsible for the formation of essential oil monoterpenes and linalyl acetate, some sesquiterpenes, diterpenes, and carotenoids and phytol. The mevalonate pathway, operating in the cytosol, gives rise to triterpenes, sterols, and most sesquiterpenes.

## Modules complete in this genome
C10-C20 isoprenoid biosynthesis, non-plant eukaryotes (M00367)
C5 isoprenoid biosynthesis, mevalonate pathway (M00095)
